Organism: Sorghum bicolor
Source: SorghumCyc 1.0.1 (computationally predicted pathway/genome database)

Reactions in order:
1. bupropion => m-chlorobenzoate
   no enzyme is linked to this step in the database
2. m-chlorobenzoate + glycine => m-chlorohippurate + H2O
   no enzyme is linked to this step in the database
3. bupropion => erythrohydrobupropion (EC 1.1)
   no enzyme is linked to this step in the database
4. bupropion + NADPH + O2 => hydroxybupropion + NADP+ + H2O (EC 1.14.14.1)
   enzyme: unnamed (annotated "diterpene phytoalexin biosynthetic process"), encoded by Sb02g005500.1 (SB02G005500.1), Sb02g005510.1 (SB02G005510.1), Sb02g007540.1 (SB02G007540.1), Sb02g009400.1 (SB02G009400.1), Sb02g009410.1 (SB02G009410.1), Sb01g001160.1 (SB01G001160.1), Sb01g001180.1 (SB01G001180.1), Sb01g001780.1 (SB01G001780.1), Sb01g001820.1 (SB01G001820.1), Sb01g011300.1 (SB01G011300.1), Sb01g015080.1 (SB01G015080.1), Sb01g015290.1 (SB01G015290.1), Sb01g015300.1 (SB01G015300.1), Sb01g015330.1 (SB01G015330.1), Sb01g015340.1 (SB01G015340.1), Sb01g015350.1 (SB01G015350.1), Sb01g015360.1 (SB01G015360.1), Sb01g020100.1 (SB01G020100.1), Sb01g020110.1 (SB01G020110.1), Sb01g020810.1 (SB01G020810.1), Sb10g009350.1 (SB10G009350.1), Sb10g025100.1 (SB10G025100.1), Sb10g025110.1 (SB10G025110.1), Sb10g025130.1 (SB10G025130.1), Sb10g025160.1 (SB10G025160.1), Sb08g003380.1 (SB08G003380.1), Sb08g003390.1 (SB08G003390.1), Sb08g003400.1 (SB08G003400.1), Sb08g004930.1 (SB08G004930.1), Sb08g016070.1 (SB08G016070.1), Sb08g016110.1 (SB08G016110.1), Sb08g016196.1 (SB08G016196.1), Sb08g016200.1 (SB08G016200.1), Sb01g031610.1 (SB01G031610.1), Sb06g001030.1 (SB06G001030.1), Sb01g032600.1 (SB01G032600.1), Sb06g020210.1 (SB06G020210.1), Sb06g020220.1 (SB06G020220.1), Sb06g020240.1 (SB06G020240.1), Sb06g020253.1 (SB06G020253.1), Sb05g005480.1 (SB05G005480.1), Sb01g034650.1 (SB01G034650.1), Sb05g022050.1 (SB05G022050.1), Sb05g022730.1 (SB05G022730.1), Sb05g026395.1 (SB05G026395.1), Sb05g026850.1 (SB05G026850.1), Sb05g027640.1 (SB05G027640.1), Sb04g005740.1 (SB04G005740.1), Sb04g005760.1 (SB04G005760.1), Sb04g005770.1 (SB04G005770.1), Sb04g005780.1 (SB04G005780.1), Sb04g005850.1 (SB04G005850.1), Sb04g016970.1 (SB04G016970.1), Sb03g001010.1 (SB03G001010.1), Sb03g001030.1 (SB03G001030.1), Sb03g001040.1 (SB03G001040.1), Sb03g001050.1 (SB03G001050.1), Sb03g001060.1 (SB03G001060.1), Sb03g001070.1 (SB03G001070.1), Sb03g001080.1 (SB03G001080.1)
5. bupropion => threohydrobupropion (EC 1.1)
   no enzyme is linked to this step in the database

Genes (60): Sb02g005500.1, Sb02g005510.1, Sb02g007540.1, Sb02g009400.1, Sb02g009410.1, Sb01g001160.1, Sb01g001180.1, Sb01g001780.1, Sb01g001820.1, Sb01g011300.1, Sb01g015080.1, Sb01g015290.1, Sb01g015300.1, Sb01g015330.1, Sb01g015340.1, Sb01g015350.1, Sb01g015360.1, Sb01g020100.1, Sb01g020110.1, Sb01g020810.1, Sb10g009350.1, Sb10g025100.1, Sb10g025110.1, Sb10g025130.1, Sb10g025160.1, Sb08g003380.1, Sb08g003390.1, Sb08g003400.1, Sb08g004930.1, Sb08g016070.1, Sb08g016110.1, Sb08g016196.1, Sb08g016200.1, Sb01g031610.1, Sb06g001030.1, Sb01g032600.1, Sb06g020210.1, Sb06g020220.1, Sb06g020240.1, Sb06g020253.1, Sb05g005480.1, Sb01g034650.1, Sb05g022050.1, Sb05g022730.1, Sb05g026395.1, Sb05g026850.1, Sb05g027640.1, Sb04g005740.1, Sb04g005760.1, Sb04g005770.1, Sb04g005780.1, Sb04g005850.1, Sb04g016970.1, Sb03g001010.1, Sb03g001030.1, Sb03g001040.1, Sb03g001050.1, Sb03g001060.1, Sb03g001070.1, Sb03g001080.1

The pathway described above is: bupropion degradation

Identifier: PWY66-241
Pathway class: Other
Expected taxonomic range: Mammalia
Evidence: computational
